One subsystem of Gut microbiome atlas model msp_1215, a genome-scale metabolic model of unclassified Porphyromonas (metagenomic species pangenome msp_1215): 6 reactions.
The model file names no subsystems; reactions are grouped by the subsystem or pathway that their identifiers have in BiGG, VMH, KEGG or MetaCyc, so a group may be only a fragment of its pathway.

1. L-Lysine 2,3-aminomutase, EC 5.4.3.2
   L-Lysine <-> L-beta-Lysine  (cytosol)

2. (3S)-3,6-Diaminohexanoate 5,6-aminomutase, EC 5.4.3.3
   L-beta-Lysine <-> (3S,5S)-3,5-Diaminocaproate  (cytosol)

3. Butanoyl-CoA:acetoacetate CoA-transferase, EC 2.8.3.9
   Butyryl-CoA + Acetoacetate <-> Butyrate + Acetoacetyl-CoA  (cytosol)

4. L-3-Aminobutyryl-CoA ammonia-lyase, EC 4.3.1.14
   L-3-Aminobutyryl-CoA -> NH3 + Crotonyl-CoA  (cytosol)

5. 5,10-Methylenetetrahydrofolate:glycine hydroxymethyltransferase, EC 2.1.2.1, 4.1.2.-
   Glycine + 4-Trimethylammoniobutanal <-> 3-Hydroxy-N6,N6,N6-trimethyl-L-lysine  (cytosol)

6. L-erythro-3,5-diaminohexanoate:NAD+ oxidoreductase (deaminating), EC 1.4.1.11
   NADH + NH3 + H+ + (S)-5-Amino-3-oxohexanoate -> H2O + NAD + (3S,5S)-3,5-Diaminocaproate  (cytosol)

Subsystem: Lysine degradation